# Cysteine and methionine metabolism - Acidipropionibacterium acidipropionici ATCC 4875
KEGG pathway pbo00270
Organism: Acidipropionibacterium acidipropionici ATCC 4875 (Prokaryotes > Bacteria > Actinomycetota > Acidipropionibacterium)
Projected from a reference pathway through KEGG orthologs, so not all of it need apply to this organism.
Class: Metabolism > Amino acid metabolism

Cysteine and methionine are sulfur-containing amino acids. Cysteine is synthesized from serine through different pathways in different organism groups. In bacteria and plants, cysteine is converted from serine (via acetylserine) by transfer of hydrogen sulfide. In animals, methionine-derived homocysteine is used as sulfur source and its condensation product with serine (cystathionine) is converted to cysteine. Cysteine is metabolized to pyruvate in multiple routes. Methionine is an essential amino acid, which animals cannot synthesize. In bacteria and plants, methionine is synthesized from aspartate. S-Adenosylmethionine (SAM), synthesized from methionine and ATP, is a methyl group donor in many important transfer reactions including DNA methylation for regulation of gene expression. SAM may also be used to regenerate methionine in the methionine salvage pathway.

Methionine biosynthesis, aspartate => homoserine => methionine (module M00017, complete in this genome)
Step 1: L-Aspartate => 4-Phospho-L-aspartate. ATP + L-Aspartate <=> ADP + 4-Phospho-L-aspartate (R00480, EC 2.7.2.4). Catalysed by aspartate kinase: PACID_06200.
Step 2: 4-Phospho-L-aspartate => L-Aspartate 4-semialdehyde. L-Aspartate 4-semialdehyde + Orthophosphate + NADP+ <=> 4-Phospho-L-aspartate + NADPH + H+ (R02291, EC 1.2.1.11). Catalysed by aspartate-semialdehyde dehydrogenase: PACID_28040.
Step 3: L-Aspartate 4-semialdehyde <=> L-Homoserine. L-Homoserine + NAD+ <=> L-Aspartate 4-semialdehyde + NADH + H+ (R01773, EC 1.1.1.3). Catalysed by homoserine dehydrogenase: PACID_19700. Alternatively: L-Homoserine + NADP+ <=> L-Aspartate 4-semialdehyde + NADPH + H+ (R01775, EC 1.1.1.3). Catalysed by homoserine dehydrogenase: PACID_19700.
Step 4: L-Homoserine <=> O-Succinyl-L-homoserine. Succinyl-CoA + L-Homoserine <=> CoA + O-Succinyl-L-homoserine (R01777, EC 2.3.1.46). Catalysed by homoserine O-acetyltransferase/O-succinyltransferase: PACID_16990.
Step 5: O-Succinyl-L-homoserine => L-Cystathionine. O-Succinyl-L-homoserine + L-Cysteine <=> L-Cystathionine + Succinate (R03260, EC 2.5.1.48). Catalysed by cystathionine gamma-synthase: metB (PACID_08440).
Step 6: From the product of step 3: L-Homoserine => O-Phospho-L-homoserine. ATP + L-Homoserine <=> ADP + O-Phospho-L-homoserine (R01771, EC 2.7.1.39). Catalysed by homoserine kinase: thrB (PACID_19690).
Step 7: O-Phospho-L-homoserine => L-Cystathionine. Reaction R13363. No gene is listed for this step.
Step 8: L-Cystathionine => L-Homocysteine. L-Cystathionine + H2O <=> L-Homocysteine + Ammonia + Pyruvate (R01286, EC 4.4.1.13). Catalysed by cysteine-S-conjugate beta-lyase: PACID_30430.
Step 9: L-Homocysteine => L-Methionine. 5-Methyltetrahydrofolate + L-Homocysteine <=> Tetrahydrofolate + L-Methionine (R00946, EC 2.1.1.13). Catalysed by 5-methyltetrahydrofolate--homocysteine methyltransferase: metH (PACID_17540). Alternatively: 5-Methyltetrahydropteroyltri-L-glutamate + L-Homocysteine <=> Tetrahydropteroyltri-L-glutamate + L-Methionine (R04405, EC 2.1.1.14). Catalysed by 5-methyltetrahydropteroyltriglutamate--homocysteine methyltransferase: PACID_00410.

Cysteine biosynthesis, serine => cysteine (module M00021, complete in this genome)
Step 1: L-Serine <=> O-Acetyl-L-serine. L-Serine + Acetyl-CoA <=> O-Acetyl-L-serine + CoA (R00586, EC 2.3.1.30). Catalysed by serine O-acetyltransferase: PACID_19440, cysE (PACID_24870).
Step 2: O-Acetyl-L-serine + Hydrogen sulfide => L-Cysteine. O-Acetyl-L-serine + Hydrogen sulfide <=> L-Cysteine + Acetate (R00897, EC 2.5.1.47). Catalysed by cysteine synthase: cysK (PACID_18580).

Cysteine biosynthesis, methionine => cysteine (module M00609, partly present)
Step 1: L-Methionine => S-Adenosyl-L-methionine. Orthophosphate + Diphosphate + S-Adenosyl-L-methionine <=> ATP + L-Methionine + H2O (R00177, EC 2.5.1.6). Catalysed by S-adenosylmethionine synthetase: metK (PACID_17660).
Step 2: S-Adenosyl-L-methionine => S-Adenosyl-L-homocysteine. Reaction R10404. No gene is listed for this step.
Step 3: S-Adenosyl-L-homocysteine => S-Ribosyl-L-homocysteine. S-Adenosyl-L-homocysteine + H2O <=> S-Ribosyl-L-homocysteine + Adenine (R00194, EC 3.2.2.9). Catalysed by adenosylhomocysteine nucleosidase: mtnN (PACID_16700).
Step 4: S-Ribosyl-L-homocysteine => L-Homocysteine. S-Ribosyl-L-homocysteine <=> (S)-4,5-Dihydroxypentane-2,3-dione + L-Homocysteine (R01291, EC 4.4.1.21). Catalysed by S-ribosylhomocysteine lyase: luxS (PACID_09020).
Step 5: L-Homocysteine => L-Cystathionine. Reaction R10305. No gene is listed for this step.
Step 6: L-Cystathionine <=> L-Cysteine. Reaction R01001. No gene is listed for this step.

Further reactions
  5'-Methylthioadenosine => 5-Methylthio-D-ribose. 5'-Methylthioadenosine + H2O <=> Adenine + 5-Methylthio-D-ribose (R01401, EC 3.2.2.9). Catalysed by adenosylhomocysteine nucleosidase: mtnN.
  5'-Methylthioadenosine => S-Methyl-5-thio-D-ribose 1-phosphate. 5'-Methylthioadenosine + Orthophosphate <=> Adenine + S-Methyl-5-thio-D-ribose 1-phosphate (R01402, EC 2.4.2.28). Catalysed by purine-nucleoside/S-methyl-5'-thioadenosine phosphorylase / adenosine deaminase: yfiH (PACID_12890).
  S-Adenosyl-L-methionine => S-Adenosyl-L-homocysteine. S-Adenosyl-L-methionine + DNA cytosine <=> S-Adenosyl-L-homocysteine + 5-Methylcytosine in DNA (R04858, EC 2.1.1.37). Catalysed by DNA (cytosine-5)-methyltransferase 1: PACID_00950.
  L-Homocysteine => L-Methionine. S-Methyl-L-methionine + L-Homocysteine <=> 2 L-Methionine (R11063, EC 2.1.1.10). Catalysed by homocysteine S-methyltransferase: mmuM (PACID_29230).
  L-Homoserine => O-Acetyl-L-homoserine. Acetyl-CoA + L-Homoserine <=> CoA + O-Acetyl-L-homoserine (R01776, EC 2.3.1.31). Catalysed by homoserine O-acetyltransferase/O-succinyltransferase: PACID_16990.
  O-Acetyl-L-homoserine => L-Homocysteine. O-Acetyl-L-homoserine + Thiosulfate + Thioredoxin + H+ <=> L-Homocysteine + Sulfite + Thioredoxin disulfide + Acetate (R02026). Catalysed by cystathionine gamma-synthase: metB.
  O-Acetyl-L-homoserine => L-Cystathionine. O-Acetyl-L-homoserine + L-Cysteine <=> L-Cystathionine + Acetate (R03217, EC 2.5.1.48). Catalysed by cystathionine gamma-synthase: metB.
  O-Succinyl-L-homoserine => 2-Oxobutanoate. O-Succinyl-L-homoserine + H2O <=> 2-Oxobutanoate + Succinate + Ammonia (R00999, EC 2.5.1.48). Catalysed by cystathionine gamma-synthase: metB.
  2-Oxobutanoate <=> (S)-2-Aminobutanoate. (S)-2-Aminobutanoate + 2-Oxoglutarate <=> 2-Oxobutanoate + L-Glutamate (R10991, EC 2.6.1.42). Catalysed by branched-chain amino acid aminotransferase: ilvE (PACID_20590).
  O-Succinyl-L-homoserine => L-Homocysteine. O-Succinyl-L-homoserine + Hydrogen sulfide <=> L-Homocysteine + Succinate (R01288, EC 2.5.1.48). Catalysed by cystathionine gamma-synthase: metB.
  L-Cysteine <=> Pyruvate. L-Cysteine + H2O <=> Hydrogen sulfide + Pyruvate + Ammonia (R00782, EC 4.4.1.13). Catalysed by cysteine-S-conjugate beta-lyase: PACID_30430.
  Mercaptopyruvate => 3-Mercaptolactate. 3-Mercaptolactate + NAD+ <=> Mercaptopyruvate + NADH + H+ (R03104, EC 1.1.1.27). Catalysed by L-lactate dehydrogenase: PACID_00350, PACID_00390.
  Mercaptopyruvate => Pyruvate. Mercaptopyruvate + Thioredoxin <=> Hydrogen sulfide + Pyruvate + Thioredoxin disulfide (R03105, EC 2.8.1.2). Catalysed by thiosulfate/3-mercaptopyruvate sulfurtransferase: PACID_04950.
  L-Cystine => Thiocysteine. L-Cystine + H2O <=> Pyruvate + Ammonia + Thiocysteine (R02408, EC 4.4.1.13). Catalysed by cysteine-S-conjugate beta-lyase: PACID_30430.
  L-Serine => Dehydroalanine. L-Serine <=> Dehydroalanine + H2O (R00590, EC 4.3.1.17). Catalysed by L-serine dehydratase: PACID_08600.
  O-Phospho-L-serine <=> 3-Phosphonooxypyruvate. O-Phospho-L-serine + 2-Oxoglutarate <=> 3-Phosphonooxypyruvate + L-Glutamate (R04173, EC 2.6.1.52). Catalysed by phosphoserine aminotransferase: PACID_09240.
  3-Phosphonooxypyruvate <=> 3-Phospho-D-glycerate. 3-Phospho-D-glycerate + NAD+ <=> 3-Phosphonooxypyruvate + NADH + H+ (R01513, EC 1.1.1.95). Catalysed by D-3-phosphoglycerate dehydrogenase / 2-oxoglutarate reductase: PACID_08240, PACID_19890, PACID_31600.
  O-Phospho-L-serine => L-Cysteine. O-Phospho-L-serine + Hydrogen sulfide <=> L-Cysteine + Orthophosphate (R07274, EC 2.5.1.47). Catalysed by cysteine synthase: cysK.
  (2R)-3-Sulfolactate <=> 3-Sulfopyruvate. (2R)-3-Sulfolactate + NAD+ <=> 3-Sulfopyruvate + NADH + H+ (R07136, EC 1.1.1.37). Catalysed by malate dehydrogenase: mdh (PACID_24560).

Compounds on the reference map, across all species
S-Adenosyl-L-methionine; S-Adenosyl-L-homocysteine; Pyruvate; L-Alanine; L-Aspartate; Glutathione; Sulfate; L-Serine; L-Methionine; Sulfite; L-Cysteine; 2-Oxobutanoate; L-Homocysteine; 5'-Methylthioadenosine; 3-Phospho-D-glycerate; L-Homoserine; Hydrogen sulfide; Methanethiol; L-Aspartate 4-semialdehyde; L-Cystine; L-Cysteate; 3-Sulfino-L-alanine; D-Cysteine; Mercaptopyruvate; O-Acetyl-L-serine; O-Phospho-L-serine; O-Acetyl-L-homoserine; O-Phospho-L-homoserine; O-Succinyl-L-homoserine; S-Adenosylmethioninamine; 4-Methylthio-2-oxobutanoic acid; 1-Aminocyclopropane-1-carboxylate; L-Homocystine; Thiocysteine; Dehydroalanine; L-Cystathionine; (S)-2-Aminobutanoate; L-Methionine S-oxide; 4-Phospho-L-aspartate; 5-Methylthio-D-ribose; N-Formylmethionine; 3-Phosphonooxypyruvate; S-Inosyl-L-homocysteine; S-Ribosyl-L-homocysteine; S-Methyl-5-thio-D-ribose 1-phosphate; S-Methyl-5-thio-D-ribulose 1-phosphate; Nicotianamine; Aminoacyl-L-methionine; S-Glutathionyl-L-cysteine; 3-Sulfinylpyruvate; 3-Sulfopyruvate; 3-Mercaptolactate; S-Sulfo-L-cysteine; Ethylene; 3-(Methylthio)propanoate; Sulfur dioxide; 1-Deoxy-D-xylulose 5-phosphate; HSO3-; (S)-3-Sulfolactate; (2R)-3-Sulfolactate; 1,2-Dihydroxy-5-(methylthio)pent-1-en-3-one; 2,3-Diketo-5-methylthiopentyl-1-phosphate; 2-Hydroxy-3-keto-5-methylthiopentenyl-1-phosphate; N-Acyl-L-homoserine lactone; 5'-S-Methyl-5'-thioinosine; gamma-L-Glutamyl-L-2-aminobutyrate; Ophthalmate; S-Methyl-1-thio-D-xylulose 5-phosphate

Modules complete in this genome
  Cysteine biosynthesis, serine => cysteine (M00021)
  Methionine biosynthesis, aspartate => homoserine => methionine (M00017)

Related pathways
  Glycolysis / Gluconeogenesis; Alanine, aspartate and glutamate metabolism; Glycine, serine and threonine metabolism; Valine, leucine and isoleucine biosynthesis; Taurine and hypotaurine metabolism; Glutathione metabolism; Pyruvate metabolism; Propanoate metabolism; Pantothenate and CoA biosynthesis; Terpenoid backbone biosynthesis; Sulfur metabolism
